Tricarboxylic acid cycle in Bos indicus

Class: Carbohydrate metabolism. Proteins placed by automatic annotation (unreviewed entries).

Sub-pathway: isocitrate from oxaloacetate
Step 1 of 2: citrate synthase (unknown stereospecificity) (EC 2.3.3.16); citrate (Si)-synthase (EC 2.3.3.1). Genes: CS (A0A6P5BTN2)
  oxaloacetate + acetyl-CoA + H2O = citrate + CoA + H(+) [RHEA:16845]
Step 2 of 2: aconitate hydratase (EC 4.2.1.3). Genes: ACO2 (A0A6P5BW43)
  citrate = D-threo-isocitrate [RHEA:10336]

Sub-pathway: succinate from succinyl-CoA (ligase route)
Step 1 of 1: succinate--CoA ligase (ADP-forming) (EC 6.2.1.5). Genes: SUCLA2 (A0A6P5CNL2)
  succinate + ATP + CoA = succinyl-CoA + ADP + phosphate [RHEA:17661]
Step 1 of 1: succinate--CoA ligase (ADP-forming) (EC 6.2.1.5); succinate--CoA ligase (GDP-forming) (EC 6.2.1.4). Genes: SUCLG1 (A0A6P5CIR5)
  succinate + ATP + CoA = succinyl-CoA + ADP + phosphate [RHEA:17661]
  GTP + succinate + CoA = succinyl-CoA + GDP + phosphate [RHEA:22120]

Sub-pathway: fumarate from succinate (eukaryal route)
Step 1 of 1: succinate dehydrogenase (EC 1.3.5.1). Genes: SDHB (A0A6P5DM75)
  a quinone + succinate = fumarate + a quinol [RHEA:40523]
  (R)-malate + a quinone = enol-oxaloacetate + a quinol [RHEA:79827]
  (S)-malate + a quinone = enol-oxaloacetate + a quinol [RHEA:79831]

Sub-pathway: (S)-malate from fumarate
Step 1 of 1: fumarate hydratase (EC 4.2.1.2). Genes: FH (A0A6P5D2T9)
  (S)-malate = fumarate + H2O [RHEA:12460]
